Kmt2e
Organism: Rattus norvegicus

Receptors in cell-cell communication lists:
Ncr2: listed by ConnectomeDB2025; inferred from the human pair; PMID 23958951